# Flagellar assembly - Tsukamurella tyrosinosolvens
KEGG pathway tsm02040
Organism: Tsukamurella tyrosinosolvens (Prokaryotes > Bacteria > Actinomycetota > Tsukamurella)
Genes are placed on KEGG's reference pathway by orthology. The organism may not use every step.
Class: Cellular Processes > Cell motility

[Genes]
- ASU32_04165: ABC transporter substrate-binding protein [K02424]
- ASU32_10085: RNA polymerase subunit sigma [K03086]
